Organism: Solanum tuberosum
Source: MapMan bin assignment (PLAZA 5.0)

Genes assigned to this bin (2):
- LOC102589752 (replication protein A 70 kDa DNA-binding subunit B)
- LOC102580048 (replication protein A 70 kDa DNA-binding subunit A)

MapMan bin: Cell cycle organisation > mitosis and meiosis > meiotic recombination > DNA strand exchange > RPA presynaptic filament assembly factor complex > component RPA1
Identifier: 13.3.5.4.4.1
Parent bin: Cell cycle organisation > mitosis and meiosis > meiotic recombination > DNA strand exchange > RPA presynaptic filament assembly factor complex
